5-phospho-alpha-D-ribose 1-diphosphate biosynthesis in Cryobacterium algoritolerans

Class: Metabolic intermediate biosynthesis. Proteins placed by automatic annotation (unreviewed entries).

Sub-pathway: 5-phospho-alpha-D-ribose 1-diphosphate from D-ribose 5-phosphate (route I)
Step 1 of 1: ribose-phosphate diphosphokinase (EC 2.7.6.1). Genes: prs (E3O19_10640, A0A4V3IET3)
  D-ribose 5-phosphate + ATP = 5-phospho-alpha-D-ribose 1-diphosphate + AMP + H(+) [RHEA:15609]
